NAD Metabolism in Paenibacillus catalpae CGMCC 1 10784
Subsystem of EMBL GEMs Paenibacillus catalpae CGMCC 1 10784, a genome-scale metabolic model of Paenibacillus catalpae CGMCC 1 10784. It holds 5 reactions and 4 genes.
The model file names no subsystems; reactions are grouped by the subsystem or pathway that their identifiers have in BiGG, VMH, KEGG or MetaCyc, so a group may be only a fragment of its pathway.

1. Nicotinate-mononucleotide adenylyltransferase (NADS2), EC 6.3.5.1
   ATP + Deamino-NAD+ + L-Glutamine + H2O -> AMP + L-Glutamate + H+ + NAD+ + Diphosphate  (cytosol)
   Genes: WP_091186090.1

2. Nicotinamide ribonucleotide phosphohydrolase (NMNHYD), EC 3.1.3.5
   H2O + NMN -> Phosphate + N Ribosylnicotinamide C11H15N2O5  (cytosol)
   Genes: WP_091185733.1 or WP_091188420.1

3. Purine nucleoside phosphorylase (PNP), EC 2.4.2.1
   Phosphate + N Ribosylnicotinamide C11H15N2O5 <-> H+ + Nicotinamide + Alpha-D-Ribose 1-phosphate  (cytosol)
   Genes: WP_091188947.1

4. Nicotinate D-ribonucleotide synthase (ATP) (NICRNS), EC 2.7.1.173
   ATP + Nicotinate D-ribonucleoside -> ADP + H+ + Nicotinate D-ribonucleotide  (cytosol)
   Genes: WP_091185733.1

5. 5'-nucleotidase (NT5C), EC 3.1.3.5
   H2O + Nicotinate D-ribonucleotide -> Phosphate + Nicotinate D-ribonucleoside  (cytosol)
   Genes: WP_091188420.1